COL6A1: predicted functional interactions
Reactome functional interaction network. Organism: Homo sapiens.

COL6A1 has a predicted functional interaction (classifier score) with BGN (0.91), COL5A1 (0.93), ECM1 (0.88), MMP2 (0.94).